A KEGG organism pathway
Organism: Pantoea agglomerans C410P1 (Prokaryotes > Bacteria > Enterobacteria > Pantoea)
Genes are placed on KEGG's reference pathway by orthology. The organism may not use every step.

Reactions:
  5-Carboxy-2-pentenoyl-CoA => (3S)-3-Hydroxyadipyl-CoA. 5-Carboxy-2-pentenoyl-CoA + H2O <=> (3S)-3-Hydroxyadipyl-CoA (R06942, EC 4.2.1.17). Catalysed by 3-hydroxyacyl-CoA dehydrogenase / enoyl-CoA hydratase / 3-hydroxybutyryl-CoA epimerase: BEE12_01355; 3-hydroxyacyl-CoA dehydrogenase / enoyl-CoA hydratase / 3-hydroxybutyryl-CoA epimerase / enoyl-CoA isomerase: BEE12_07725.
  (3S)-3-Hydroxyadipyl-CoA => 3-Oxoadipyl-CoA. (3S)-3-Hydroxyadipyl-CoA + NAD+ <=> 3-Oxoadipyl-CoA + NADH + H+ (R06941, EC 1.1.1.35). Catalysed by 3-hydroxyacyl-CoA dehydrogenase / enoyl-CoA hydratase / 3-hydroxybutyryl-CoA epimerase: BEE12_01355; 3-hydroxyacyl-CoA dehydrogenase / enoyl-CoA hydratase / 3-hydroxybutyryl-CoA epimerase / enoyl-CoA isomerase: BEE12_07725.
  Cyclohexyl isocyanide => N-Cyclohexylformamide. N-Cyclohexylformamide <=> Cyclohexyl isocyanide + H2O (R05771, EC 4.2.1.103). Catalysed by cyclohexyl-isocyanide hydratase: BEE12_21550.

This pathway is Caprolactam degradation - Pantoea agglomerans C410P1.
KEGG pathway pagc00930
Class: Metabolism > Xenobiotics biodegradation and metabolism
